Pax8
Organism: Rattus norvegicus (translated from human by orthology)
Identifier: P51974
Protein name: Paired box protein Pax-8

Regulation collected from pathway and interaction resources:
1. A6HDI0 activates Pax8 [SPIKE; PMID 12702667]
2. A6KCA8 activates Pax8 [SPIKE; PMID 18495817]
3. Notch1 (Neurogenic locus notch homolog protein 1) activates Pax8 [SPIKE; PMID 18495817]
4. Smad3 (SMAD family member 3) inhibits Pax8 [HPRD, SIGNOR; PMID 14623893]
5. Tgfb1 (Transforming growth factor beta-1 proprotein) inhibits Pax8 [SIGNOR; PMID 14623893]
6. Wwtr1 activates Pax8 [SIGNOR; PMID 19010321]
7. Signalling regulators without a cited paper, each activates Pax8: Prkaca, Prkca [KEGG]
8. A0A0G2JSI8 regulates transcription of Pax8 [HTRIdb; PMID 20610535]
9. A6HBN7 induces transcription of Pax8 [Pavlidis2021; PMID 20470391]
10. Ctnnb1 induces transcription of Pax8 [TFactS; PMID 17693601]
11. Ezh2 induces transcription of Pax8 [TRRUST; PMID 21289264]
12. Foxp3 regulates transcription of Pax8 [HTRIdb; PMID 20554955]
13. Myc (Myc proto-oncogene protein) regulates transcription of Pax8 [HTRIdb; PMID 18414489]
14. Binding partners, no direction known: Ep300 [HPRD, Lit-BM-17; PMID 10924503]; Id2 [Cui2007, HPRD, NetPath, SPIKE, Wang; PMID 11134340]